Trehalose biosynthesis in Ancylobacter aquaticus

Class: Glycan biosynthesis. Proteins placed by automatic annotation (unreviewed entries).

Member: alpha,alpha-trehalose-phosphate synthase (UDP-forming) (EC 2.4.1.15). Genes: EV667_2816 (A0A4R1I473)
  D-glucose 6-phosphate + UDP-alpha-D-glucose = alpha,alpha-trehalose 6-phosphate + UDP + H(+) [RHEA:18889]
Member: trehalose-phosphatase (EC 3.1.3.12). Genes: EV667_2814 (A0A4R1I456)
  alpha,alpha-trehalose 6-phosphate + H2O = alpha,alpha-trehalose + phosphate [RHEA:23420]
Other members. Genes: EV667_4301 (A0A4R1H6E1)
